EMBL GEMs Alicyclobacillus macrosporangiidus CPP55: Cysteine Metabolism
Organism: Alicyclobacillus macrosporangiidus CPP55
11 reactions and 13 genes.
The model file names no subsystems; reactions are grouped by the subsystem or pathway that their identifiers have in BiGG, VMH, KEGG or MetaCyc, so a group may be only a fragment of its pathway.

1. Alanyl aminopeptidase (cys-gly), EC 3.4.13.18
   Cys-Gly + H2O => L-Cysteine + Glycine  (cytosol)
   Genes: WP_029420638.1

2. Cysteine synthase  Thiosulfate, EC 2.5.1.47, 2.5.1.49, 4.2.99.8
   O-Acetyl-L-serine + Reduced thioredoxin + Thiosulfate <=> Acetate + L-Cysteine + H+ + Sulfite + Oxidized thioredoxin  (cytosol)
   Genes: WP_029421508.1

3. Cysteine Desulfhydrase, EC 4.4.1.8
   L-Cysteine + H2O => Hydrogen sulfide + Ammonium + Pyruvate  (cytosol)
   Genes: WP_029421126.1 or WP_029421145.1

4. Cysteine synthase, EC 2.5.1.65
   O-Acetyl-L-serine + Hydrogen sulfide => Acetate + L-Cysteine + H+  (cytosol)
   Genes: WP_029421435.1 or WP_029421508.1 or WP_029423099.1

5. Cysteine transaminase, EC 2.6.1.3
   2-Oxoglutarate + L-Cysteine <=> L-Glutamate + Mercaptopyruvate  (cytosol)
   Genes: WP_029421008.1

6. Cysteine synthase, EC 2.5.1.47, 2.5.1.65
   O-Acetyl-L-serine + Hydrogen sulfide => Acetate + L-Cysteine  (cytosol)
   Genes: WP_029421508.1

7. Sulfite reductase  NADPH2, EC 1.8.1.2
   5 H+ + 3 NADPH + Sulfite => 3 H2O + Hydrogen sulfide + 3 NADP+  (cytosol)
   Genes: WP_029420690.1

8. 3',5'-bisphosphate nucleotidase, EC 3.1.3.7
   H2O + Adenosine 3',5'-bisphosphate => AMP + Phosphate  (cytosol)
   Genes: WP_029420359.1

9. Sulfate adenyltransferase, EC 2.7.7.4
   ATP + GTP + H2O + Sulfate => Adenosine 5'-phosphosulfate + GDP + Phosphate + Diphosphate  (cytosol)
   Genes: WP_029421882.1

10. Serine O-acetyltransferase, EC 2.3.1.30
   Acetyl-CoA + L-Serine <=> O-Acetyl-L-serine + CoA  (cytosol)
   Genes: WP_029421532.1 or WP_029423159.1

11. O-acetyl-L-serine sulfhydrylase, EC 2.5.1.47
   O-Acetyl-L-serine + Thiosulfate => Acetate + S-Sulfo-L-cysteine  (cytosol)
   Genes: WP_029421145.1 or WP_029421508.1 or WP_081841630.1

Genes: WP_029421508.1, WP_029420638.1, WP_029420359.1, WP_029421126.1, WP_029421145.1, WP_029421435.1, WP_029423099.1, WP_029421008.1, WP_029421882.1, WP_029421532.1, WP_029423159.1, WP_081841630.1, WP_029420690.1